Pathway: Integrated stress response (ISR) signaling pathway - Pseudomonas cavernae
KEGG pathway pcav04156
Organism: Pseudomonas cavernae (Prokaryotes > Bacteria > other Gammaproteobacteria > Pseudomonas)
Derived from the reference map by orthology, which does not show that the pathway is active here.
Only part of this genome's gene assignments is listed here.
Class: Cellular Processes > Cell growth and death

[Genes]
* dnaK (D3880_04185): molecular chaperone DnaK [K04043]
* groL (D3880_18175): chaperonin GroEL [K04077; EC 5.6.1.7]
* htpG (D3880_13610): molecular chaperone HtpG [K04079]
